Gut microbiome atlas model msp_0888: Glutathione metabolism
Organism: unclassified Muribaculaceae (metagenomic species pangenome msp_0888)
5 reactions.
The model file names no subsystems; reactions are grouped by the subsystem or pathway that their identifiers have in BiGG, VMH, KEGG or MetaCyc, so a group may be only a fragment of its pathway.

- NADP + Isocitrate => NADPH + CO2 + 2-Oxoglutarate in the cytosol. Isocitrate:NADP+ oxidoreductase (decarboxylating) (EC 1.1.1.42), no gene assigned.
- H2O + GSH <=> L-Glutamate + Cys-Gly in the cytosol. glutathione hydralase (periplasmic) (EC 2.3.2.2, 3.4.11.4), no gene assigned.
- H2O + Cys-Gly <=> Glycine + L-Cysteine in the cytosol. membrane alanyl aminopeptidase (EC 3.4.11.2, 3.4.11.1, 3.4.11.23, 3.4.13.3), no gene assigned.
- H2O + 2'-Deoxyribonucleoside diphosphate + Tryparedoxin disulfide => 2 H+ + Ribonucleoside diphosphate + Tryparedoxin in the cytosol. 2'-deoxyribonucleoside-diphosphate:tryparedoxin-disulfide (EC 1.17.4.1), no gene assigned.
- TSH + Ribonucleoside diphosphate => H2O + TSST + 2'-Deoxyribonucleoside diphosphate in the cytosol. 2'-deoxyribonucleoside-diphosphate:trypanothione-disulfide (EC 1.17.4.1), no gene assigned.